One subsystem of AGORA2 Bifidobacterium longum ERR2230133, a genome-scale metabolic model of Bifidobacterium longum ERR2230133, version 2.01: 35 reactions and 15 genes.

reaction | equation | compartment | EC | gene rule | PMID
CDP-glycerol polyglycerophosphate glycerophosphotransferase | N-Acetyl-beta-D-mannosaminyl-1,4-N-acetyl-D- glucosaminyldiphosphoundecaprenol + 45 CDPglycerol ⇌ 45 CMP + 45 proton + Prenol-45n teichoic acid | cytosol | - | - | -
D-alanine-polyphosphoribitol ligase | 45 D-alanine + 45 ATP + Prenol-45n teichoic acid → 45 AMP + 45 Water + 45 Diphosphate + Prenol-45n teichoic acid-alanine substituted | cytosol | - | - | -
Teichoic acid D-alanine substituted export | Peptidoglycan polymer (n-1 subunits) + Prenol-45n teichoic acid-alanine substituted ⇌ glycerol teichoic acid (n=45), linked, D-ala substituted + Undecaprenyl phosphate | cytosol | - | unknown gene and ERR2230133.contigs.RAST.CDS.749 | -
UDP-N-acetylglucosamine:undecaprenylphosphate N-acetylglucosamine -1-phosphate transferase | UDP-N-acetyl-alpha-D-glucosamine(2-) + Undecaprenyl phosphate → UMP + Undecaprenyl diphospho N-acetyl-glucosamine | cytosol | 2.7.8.33 | ERR2230133.contigs.RAST.CDS.1063 | -
Minor teichoic acid synthesis (n=30) | Water + 30 UDP-N-acetyl-D-galactosamine(2-) + 30 UDPglucose ⇌ minor teichoic acid (acetylgalactosamine glucose phosphate, n=30) + 30 UDP + 30 UMP | cytosol | - | - | -
phospho-N-acetylmuramoyl-pentapeptide-transferase (gamma-glutamate) | UDP-N-acetylmuramoyl-L-alanyl-gamma-D-glutamyl-L-lysyl-D-alanyl-D-alanine + Undecaprenyl phosphate → Undecaprenyl-diphospho-N-acetylmuramoyl-L-alanyl-gamma-D-glutamyl-L-lysyl-D-alanyl-D-alanine + UMP | cytosol | 2.7.8.13 | ERR2230133.contigs.RAST.CDS.972 | -
UDP-N-acetylglucosamine-N-acetylmuramyl-(pentapeptide)pyrophosphoryl-undecaprenol N-acetylglucosamine transferase | Undecaprenyl-diphospho-N-acetylmuramoyl-L-alanyl-gamma-D-glutamyl-L-lysyl-D-alanyl-D-alanine + UDP-N-acetyl-alpha-D-glucosamine(2-) → proton + Undecaprenyl-diphospho-N-acetylmuramoyl-(N-acetylglucosamine)-L-alanyl-gamma-D-glutamyl-L-lysyl-D-alanyl-D-alanine + UDP | cytosol | 2.4.1.227 | ERR2230133.contigs.RAST.CDS.969 | -
glutamine synthetase (uaaGgla) | ATP + Ammonium + Undecaprenyl-diphospho-N-acetylmuramoyl-(N-acetylglucosamine)-L-alanyl-gamma-D-glutamyl-L-lysyl-D-alanyl-D-alanine → ADP + proton + hydrogenphosphate + Undecaprenyl-diphospho-N-acetylmuramoyl-(N-acetylglucosamine)-L-alanyl-D-isoglutaminyl-L-lysyl-D-alanyl-D-alanine | cytosol | 6.3.1.2 | ERR2230133.contigs.RAST.CDS.993 or ERR2230133.contigs.RAST.CDS.1463 | -
phospho-N-acetylmuramoyl-pentapeptide-transferase (meso-2,6-diaminopimelate) | Undecaprenyl phosphate + UDP-N-acetylmuramoyl-L-alanyl-D-glutamyl-meso-2,6-diaminopimeloyl-D-alanyl-D-alanine → Undecaprenyl-diphospho-N-acetylmuramoyl-L-alanyl-D-glutamyl-meso-2,6-diaminopimeloyl-D-alanyl-D-alanine + UMP | cytosol | 2.7.8.13 | ERR2230133.contigs.RAST.CDS.972 | -
UDP-N-acetylglucosamine-N-acetylmuramyl-(pentapeptide)pyrophosphoryl-undecaprenol N-acetylglucosamine transferase | UDP-N-acetyl-alpha-D-glucosamine(2-) + Undecaprenyl-diphospho-N-acetylmuramoyl-L-alanyl-D-glutamyl-meso-2,6-diaminopimeloyl-D-alanyl-D-alanine → proton + Undecaprenyl-diphospho-N-acetylmuramoyl-(N-acetylglucosamine)-L-ala-D-glu-meso-2,6-diaminopimeloyl-D-ala-D-ala + UDP | cytosol | 2.4.1.227 | ERR2230133.contigs.RAST.CDS.969 | -
glutamine synthetase (uaagmda) | ATP + Ammonium + Undecaprenyl-diphospho-N-acetylmuramoyl-(N-acetylglucosamine)-L-ala-D-glu-meso-2,6-diaminopimeloyl-D-ala-D-ala → ADP + proton + hydrogenphosphate + Undecaprenyl-diphospho-N-acetylmuramoyl-(N-acetylglucosamine)-L-alanyl-D-glutaminyl-meso-2,6-diaminopimeloyl-D-alanyl-D-alanine | cytosol | 6.3.1.2 | ERR2230133.contigs.RAST.CDS.1463 or ERR2230133.contigs.RAST.CDS.993 | -
Peptidoglycan subunit synthesis | Peptidoglycan polymer (n-1 subunits) + proton + Undecaprenyl-diphospho-N-acetylmuramoyl-(N-acetylglucosamine)-L-ala-D-glu-meso-2,6-diaminopimeloyl-D-ala-D-ala → Peptidoglycan polymer (n subunits) + Carbon dioxide + Undecaprenyl diphosphate | cytosol | - | ERR2230133.contigs.RAST.CDS.1633 | -
undecaprenyl-diphosphatase | Water + Undecaprenyl diphosphate → proton + hydrogenphosphate + Undecaprenyl phosphate | cytosol | 3.6.1.27 | ERR2230133.contigs.RAST.CDS.469 | -
Teichoic acid glucose substituted export | Peptidoglycan polymer (n-1 subunits) + Prenol-45n teichoic acid-glucose substituted ⇌ glycerol teichoic acid (n=45), linked, glucose substituted + Undecaprenyl phosphate | cytosol | - | unknown gene and ERR2230133.contigs.RAST.CDS.749 | -
Teichoic acid unsubstituted export | Peptidoglycan polymer (n-1 subunits) + Prenol-45n teichoic acid ⇌ glycerol teichoic acid (n=45), linked, unsubstituted + Undecaprenyl phosphate | cytosol | - | ERR2230133.contigs.RAST.CDS.749 and unknown gene | -
Polyglycerol-phosphate alpha-glucosyltransferase | Prenol-45n teichoic acid + 45 UDPglucose ⇌ 45 proton + Prenol-45n teichoic acid-glucose substituted + 45 UDP | cytosol | - | - | -
glucosamine-1-phosphate N-acetyltransferase | Acetyl-CoA + D-Glucosamine 1-phosphate → N-Acetyl-D-glucosamine 1-phosphate + Coenzyme A + proton | cytosol | 2.3.1.157 | ERR2230133.contigs.RAST.CDS.1355 and ERR2230133.contigs.RAST.CDS.1355 | -
glutamine synthetase (uaaAgld) | ATP + Ammonium + Undecaprenyl-diphospho-N-acetylmuramoyl-(N-acetylglucosamine)-L-alanyl-D-glutamyl-L-lysyl-D-alanyl-D-alanine → ADP + proton + hydrogenphosphate + Undecaprenyl-diphospho-N-acetylmuramoyl-(N-acetylglucosamine)-L-alanyl-D-glutaminyl-L-lysyl-D-alanyl-D-alanine | cytosol | 6.3.1.2 | ERR2230133.contigs.RAST.CDS.993 or ERR2230133.contigs.RAST.CDS.1463 | -
phosphoglucosamine mutase | D-Glucosamine 1-phosphate ⇌ D-Glucosamine 6-phosphate | cytosol | 5.4.2.10 | ERR2230133.contigs.RAST.CDS.2007 | -
DTDP-4-Dehydrorhamnose 3, 5-Epimerase | dTDP-4-dehydro-6-deoxy-alpha-D-glucose(2-) → dTDP-4-dehydro-6-deoxy-L-mannose(2-) | cytosol | 5.1.3.13 | ERR2230133.contigs.RAST.CDS.754 | -
myristoyl-lipoteichoic acid synthesis (n=24), linked, N-acetylglucosamine substituted | Myristoyllipoteichoic acid (n=24), linked, unsubstituted + 24 UDP-N-acetyl-alpha-D-glucosamine(2-) ⇌ 24 proton + Myristoyllipoteichoic acid (n=24), linked, N-acetyl-D-glucosamine + 24 UDP | cytosol | 2.7.8.- | ERR2230133.contigs.RAST.CDS.1063 | -
palmitoyl-lipoteichoic acid synthesis (n=24), linked, N-acetylglucosamine substituted | Palmitoyllipoteichoic acid (n=24), linked, unsubstituted + 24 UDP-N-acetyl-alpha-D-glucosamine(2-) ⇌ 24 proton + Palmitoyllipoteichoic acid (n=24), linked, N-acetyl-D-glucosamine + 24 UDP | cytosol | 2.7.8.- | ERR2230133.contigs.RAST.CDS.1063 | -
stearoyl-lipoteichoic acid synthesis (n=24), linked, N-acetylglucosamine substituted | Stearoyllipoteichoic acid (n=24), linked, unsubstituted + 24 UDP-N-acetyl-alpha-D-glucosamine(2-) ⇌ 24 proton + Stearoyllipoteichoic acid (n=24), linked, N-acetyl-D-glucosamine + 24 UDP | cytosol | 2.7.8.- | ERR2230133.contigs.RAST.CDS.1063 | -
anteisopentadecanoyl-lipoteichoic acid synthesis (n=24), linked, N-acetylglucosamine substituted | Anteisopentadecanoyllipoteichoic acid (n=24), linked, unsubstituted + 24 UDP-N-acetyl-alpha-D-glucosamine(2-) ⇌ Anteisopentadecanoyllipoteichoic acid (n=24), linked, N-acetyl-D-glucosamine + 24 proton + 24 UDP | cytosol | 2.7.8.- | ERR2230133.contigs.RAST.CDS.1063 | -
anteisoheptadecanoyl-lipoteichoic acid synthesis (n=24), linked, N-acetylglucosamine substituted | Anteisoheptadecanoyllipoteichoic acid (n=24), linked, unsubstituted + 24 UDP-N-acetyl-alpha-D-glucosamine(2-) ⇌ Anteisoheptadecanoyllipoteichoic acid (n=24), linked, N-acetyl-D-glucosamine + 24 proton + 24 UDP | cytosol | 2.7.8.- | ERR2230133.contigs.RAST.CDS.1063 | -
isotetradecanoyl-lipoteichoic acid synthesis (n=24), linked, N-acetylglucosamine substituted | Isotetradecanoyllipoteichoic acid (n=24), linked, unsubstituted + 24 UDP-N-acetyl-alpha-D-glucosamine(2-) ⇌ 24 proton + Isotetradecanoyllipoteichoic acid (n=24), linked, N-acetyl-D-glucosamine + 24 UDP | cytosol | 2.7.8.- | ERR2230133.contigs.RAST.CDS.1063 | -
isopentadecanoyl-lipoteichoic acid synthesis (n=24), linked, N-acetylglucosamine substituted | Isopentadecanoyllipoteichoic acid (n=24), linked, unsubstituted + 24 UDP-N-acetyl-alpha-D-glucosamine(2-) ⇌ 24 proton + Isopentadecanoyllipoteichoic acid (n=24), linked, N-acetyl-D-glucosamine + 24 UDP | cytosol | 2.7.8.- | ERR2230133.contigs.RAST.CDS.1063 | -
isohexadecanoyl-lipoteichoic acid synthesis (n=24), linked, N-acetylglucosamine substituted | Isohexadecanoyllipoteichoic acid (n=24), linked, unsubstituted + 24 UDP-N-acetyl-alpha-D-glucosamine(2-) ⇌ 24 proton + Isohexadecanoyllipoteichoic acid (n=24), linked, N-acetyl-D-glucosamine + 24 UDP | cytosol | 2.7.8.- | ERR2230133.contigs.RAST.CDS.1063 | -
isoheptadecanoyl-lipoteichoic acid synthesis (n=24), linked, N-acetylglucosamine substituted | Isoheptadecanoyllipoteichoic acid (n=24), linked, unsubstituted + 24 UDP-N-acetyl-alpha-D-glucosamine(2-) ⇌ 24 proton + Isoheptadecanoyllipoteichoic acid (n=24), linked, N-acetyl-D-glucosamine + 24 UDP | cytosol | 2.7.8.- | ERR2230133.contigs.RAST.CDS.1063 | -
UDP-N-acetylenolpyruvoylglucosamine reductase | proton + Nicotinamide adenine dinucleotide phosphate - reduced + UDP-N-acetyl-3-O-(1-carboxyvinyl)-D-glucosamine → Nicotinamide adenine dinucleotide phosphate + UDP-N-acetylmuramate | cytosol | 1.1.1.158 | ERR2230133.contigs.RAST.CDS.1719 | -
UDP-N-acetylmuramoyl-L-alanine synthetase | L-alanine + ATP + UDP-N-acetylmuramate → ADP + proton + hydrogenphosphate + UDP-N-acetylmuramoyl-L-alanine | cytosol | 6.3.2.8 | ERR2230133.contigs.RAST.CDS.968 | -
UDP-N-acetylmuramoyl-L-alanyl-D-glutamate synthetase | ATP + D-Glutamate + UDP-N-acetylmuramoyl-L-alanine → ADP + proton + hydrogenphosphate + UDP-N-acetylmuramoyl-L-alanyl-D-glutamate | cytosol | 6.3.2.9 | ERR2230133.contigs.RAST.CDS.971 | -
UDP-N-acetylmuramoyl-L-alanyl-D-glutamyl-meso-2,6-diaminopimelate synthetase | meso-2,6-Diaminoheptanedioate + ATP + UDP-N-acetylmuramoyl-L-alanyl-D-glutamate → ADP + proton + hydrogenphosphate + UDP-N-acetylmuramoyl-L-alanyl-D-gamma-glutamyl-meso-2,6-diaminopimelate | cytosol | 6.3.2.13 | ERR2230133.contigs.RAST.CDS.974 | -
UDP-N-acetylmuramoyl-L-alanyl-D-glutamyl-meso-2,6-diaminopimeloyl-D-alanyl-D-alanine synthetase | D-Alanyl-D-alanine + ATP + UDP-N-acetylmuramoyl-L-alanyl-D-gamma-glutamyl-meso-2,6-diaminopimelate → ADP + proton + hydrogenphosphate + UDP-N-acetylmuramoyl-L-alanyl-D-glutamyl-meso-2,6-diaminopimeloyl-D-alanyl-D-alanine | cytosol | 6.3.2.15 | - | -
Undecaprenyl diphosphate synthase | Farnesyl diphosphate + 8 Isopentenyl diphosphate → 8 Diphosphate + Undecaprenyl diphosphate | cytosol | 2.5.1.31 | - | -

Genes: ERR2230133.contigs.RAST.CDS.1063, ERR2230133.contigs.RAST.CDS.1355, ERR2230133.contigs.RAST.CDS.993, ERR2230133.contigs.RAST.CDS.1463, ERR2230133.contigs.RAST.CDS.972, ERR2230133.contigs.RAST.CDS.1633, ERR2230133.contigs.RAST.CDS.2007, ERR2230133.contigs.RAST.CDS.754, ERR2230133.contigs.RAST.CDS.749, ERR2230133.contigs.RAST.CDS.974, ERR2230133.contigs.RAST.CDS.969, ERR2230133.contigs.RAST.CDS.971, ERR2230133.contigs.RAST.CDS.968, ERR2230133.contigs.RAST.CDS.1719, ERR2230133.contigs.RAST.CDS.469

Subsystem: Cell wall biosynthesis